Tetrahydrofolate biosynthesis in Micromonospora pisi

Class: Cofactor biosynthesis. Proteins placed by automatic annotation (unreviewed entries).

Sub-pathway: 2-amino-4-hydroxy-6-hydroxymethyl-7,8-dihydropteridine diphosphate from 7,8-dihydroneopterin triphosphate
Step 3 of 4: dihydroneopterin aldolase (EC 4.1.2.25). Genes: BDK92_3972 (A0A495JKX7)
  7,8-dihydroneopterin = 6-hydroxymethyl-7,8-dihydropterin + glycolaldehyde [RHEA:10540]
Step 4 of 4: 2-amino-4-hydroxy-6-hydroxymethyldihydropteridine diphosphokinase (EC 2.7.6.3). Genes: BDK92_3973 (A0A495JM34)
  6-hydroxymethyl-7,8-dihydropterin + ATP = (7,8-dihydropterin-6-yl)methyl diphosphate + AMP + H(+) [RHEA:11412]

Sub-pathway: 7,8-dihydrofolate from 2-amino-4-hydroxy-6-hydroxymethyl-7,8-dihydropteridine diphosphate and 4-aminobenzoate
Step 1 of 2: dihydropteroate synthase (EC 2.5.1.15). Genes: BDK92_3971 (A0A495JKS1)
  (7,8-dihydropterin-6-yl)methyl diphosphate + 4-aminobenzoate = 7,8-dihydropteroate + diphosphate [RHEA:19949]

Not placed at a step:
Other members. Genes: BDK92_3078 (A0A495JJJ5)
